A KEGG organism pathway
Organism: Anneissia japonica (feather star) (Eukaryotes > Animals > other Deuterostomes > Echinoderms)
Projected from a reference pathway through KEGG orthologs, so not all of it need apply to this organism.

Interactions and regulation (reference wiring, genes placed by orthology)
* Key: -> activation, -| inhibition, => induced expression, =| repressed expression, --- binding, -+- dissociation, ..> indirect effect, -/- lost interaction, ... state change.
* 117099998 [PIK3CA_B_D]/117107156 [PIK3CA_B_D] -> Phosphatidylinositol-3,4,5-trisphosphate (phosphorylation)
* Phosphatidylinositol-3,4,5-trisphosphate -> 117100611 [PDPK1]
* 117100611 [PDPK1] -> 117115975 [AKT] (phosphorylation)
* 117118472 [PTEN]/117118510 [PTEN] -| Phosphatidylinositol-3,4,5-trisphosphate (dephosphorylation)
* 117105361 [KRAS]/117101753 [MRAS]/117104869 [RRAS2] -> 117100611 [PDPK1] (indirect effect)
* 117120283 [MAP2K1] -> 117124552 [ERK] (phosphorylation)
* 117122006 [SMCR8] -> 117116759 [RAB8A]/117103517 [RAB8A]/117103885 [RAB39B]
* 117116759 [RAB8A]/117103517 [RAB8A]/117103885 [RAB39B] --- GDP
* 117116759 [RAB8A]/117103517 [RAB8A]/117103885 [RAB39B] --- GTP
* 117116612 [PRKCD] -> 117106433 [JNK]
* the complex of 117104298 [RRAGA_B] + 117124696 [RRAGC_D] -> the complex of 117104097 [RAPTOR] + 117100675 [MTOR]
* the complex of 117104097 [RAPTOR] + 117100675 [MTOR] -> 117108004 [IGBP1]; 117121894 [RPS6KB]
* 117108004 [IGBP1] -> 117118956 [PPP2C]
* 117112873 [RHEB] -> the complex of 117104097 [RAPTOR] + 117100675 [MTOR]
* 117121006 [STK11] -> 117123751 [PRKAA] (phosphorylation)
* 117123751 [PRKAA] -| 117104097 [RAPTOR] (phosphorylation)
* 117104097 [RAPTOR] --- 117100675 [MTOR]
* 117124613 [CAMKK2] -> 117123751 [PRKAA] (phosphorylation)
* 117120143 [MAP3K7] -> 117123751 [PRKAA] (phosphorylation)
* 117101113 [PKA] -| 117123751 [PRKAA]; 117100008 [GABARAP]/117113577 [MAP1LC]/117107439 [MAP1LC] (phosphorylation)
* 117111734 [ITPR1] -| 117107258 [BECN]
* 117107258 [BECN] -> 117101202 [PIK3C3]
* 117101202 [PIK3C3] -> 1-Phosphatidyl-D-myo-inositol (phosphorylation)
* 117122396 [AMBRA1] -> 117107258 [BECN] (phosphorylation)
* 117109592 [VMP1] -> 117107258 [BECN]
* 117106909 [SH3GLB1] -> 117117604 [UVRAG]; 117117272 [ATG9]
* 117117604 [UVRAG] -> 117117895 [RUBCN]; 117107258 [BECN]
* 117117895 [RUBCN] -| 117101202 [PIK3C3] (indirect effect)
* 117117557 [ERN1] -> 117106433 [JNK] (indirect effect)
* 117123113 [EIF2AK4] -> 117108521 [EIF2S1] (phosphorylation)
* 117119795 [DAPK] -> 117107258 [BECN] (phosphorylation)
* 117101270 [PIK3R4] -> 117101202 [PIK3C3]
* 1-Phosphatidyl-1D-myo-inositol 3-phosphate -> 117104069 [WIPI1_2]/117100117 [WDR45]/117104476 [WDR45]; 117123899 [ZFYVE1]
* 117104069 [WIPI1_2]/117100117 [WDR45]/117104476 [WDR45] -> 117117087 [ATG16L1]/117100467 [ATG16L1]
* 117101406 [ATG7] -> 117118078 [ATG12]; 117100008 [GABARAP]/117113577 [MAP1LC]/117107439 [MAP1LC]
* 117118078 [ATG12] --- 117100392 [ATG5]
* 117111824 [ATG10L] -> 117118078 [ATG12]
* 117117087 [ATG16L1]/117100467 [ATG16L1] --- the complex of 117100392 [ATG5] + 117118078 [ATG12]
* 117108852 [RAB33B] -> 117117087 [ATG16L1]/117100467 [ATG16L1]
* the complex of 117118078 [ATG12] + 117100392 [ATG5] + 117117087 [ATG16L1]/117100467 [ATG16L1] -> 117106670 [ATG3]
* the complex of 117118078 [ATG12] + 117100392 [ATG5] + 117117087 [ATG16L1]/117100467 [ATG16L1] -> 117100008 [GABARAP]/117113577 [MAP1LC]/117107439 [MAP1LC] (indirect effect)
* 117106670 [ATG3] -> 117100008 [GABARAP]/117113577 [MAP1LC]/117107439 [MAP1LC]
* 117101542 [ATG4] -> 117100008 [GABARAP]/117113577 [MAP1LC]/117107439 [MAP1LC]
* Phosphatidylethanolamine --- 117100008 [GABARAP]/117113577 [MAP1LC]/117107439 [MAP1LC]
* 117100008 [GABARAP]/117113577 [MAP1LC]/117107439 [MAP1LC] --- 117109882 [WDFY3]
* 117109882 [WDFY3] --- 117101025 [RP-L40e] group (117101025 [RP-L40e], 117100817 [RP-S27Ae], 117118574 [UBB], 117109862 [UBB], 117119655 [UBB_C], 117119661 [UBB_C], 117123390 [UBB_C])
* 117100008 [GABARAP]/117113577 [MAP1LC]/117107439 [MAP1LC] --- 117121394 [PLEKHM1]; 117109990 [VPS11] group (117109990 [VPS11], 117108975 [VPS18], 117122142 [VPS33A], 117113095 [VPS39], 117104192 [VPS41]); 117125386 [BIRC6]; 117103644 [GORASP]
* 117109990 [VPS11] group --- 117105444 [RAB7A]
* 117121394 [PLEKHM1] --- 117105444 [RAB7A]

Genes
* 117099998: phosphatidylinositol 4,5-bisphosphate 3-kinase catalytic subunit beta isoform-like [K00922; EC 2.7.1.153]
* 117107156: phosphatidylinositol 4,5-bisphosphate 3-kinase catalytic subunit alpha isoform-like [K00922; EC 2.7.1.153]
* 117100611: 3-phosphoinositide-dependent protein kinase 1-like isoform X1 [K06276; EC 2.7.11.1]
* 117115975: RAC-gamma serine/threonine-protein kinase-like [K04456; EC 2.7.11.1]
* 117118472: phosphatidylinositol 3,4,5-trisphosphate 3-phosphatase and dual-specificity protein phosphatase PTEN-like [K01110; EC 3.1.3.16, 3.1.3.48, 3.1.3.67]
* 117118510: phosphatidylinositol 3,4,5-trisphosphate 3-phosphatase and dual-specificity protein phosphatase PTEN-like [K01110; EC 3.1.3.16, 3.1.3.48, 3.1.3.67]
* 117105361: GTPase HRas [K07827]
* 117101753: ras-related protein M-Ras-like [K07831]
* 117104869: ras-related protein R-Ras2-like [K07830]
* 117120283: dual specificity mitogen-activated protein kinase kinase 1-like [K04368; EC 2.7.12.2]
* 117124552: mitogen-activated protein kinase 1-like isoform X1 [K04371; EC 2.7.11.24]
* 117112873: GTP-binding protein Rheb-like [K07208]
* 117104097: regulatory-associated protein of mTOR-like [K07204]
* 117100675: serine/threonine-protein kinase mTOR-like [K07203; EC 2.7.11.1]
* 117121894: ribosomal protein S6 kinase beta-2-like [K04688; EC 2.7.11.1]
* 117108004: immunoglobulin-binding protein 1-like [K17606]
* 117118956: serine/threonine-protein phosphatase 2A catalytic subunit beta isoform [K04382; EC 3.1.3.16]
* 117110321: autophagy-related protein 101-like [K19730]
* 117104069: WD repeat domain phosphoinositide-interacting protein 2-like isoform X1 [K17908]
* 117100117: WD repeat domain phosphoinositide-interacting protein 4-like [K22991]
* 117104476: WD repeat domain phosphoinositide-interacting protein 3-like [K22991]
* 117117272: autophagy-related protein 9A-like [K17907]
* 117122006: guanine nucleotide exchange protein SMCR8-like isoform X1 [K23611]
* 117116759: ras-related protein Rab-8A-like isoform X1 [K07901]
* 117103517: ras-related protein RABE1d-like [K07901]
* 117103885: ras-related protein Rab-39B-like [K07925]
* 117113101: ras-related protein Rab-1A [K07874]
* 117109599: ras-related protein Rab-13-like [K07874]
* 117104298: ras-related GTP-binding protein A isoform X1 [K16185]
* 117124696: ras-related GTP-binding protein C-like [K16186]
* 117121006: serine/threonine-protein kinase STK11-like [K07298; EC 2.7.11.1]
* 117123751: 5'-AMP-activated protein kinase catalytic subunit alpha-2-like [K07198; EC 2.7.11.31]
* 117101113: cAMP-dependent protein kinase catalytic subunit beta [K04345; EC 2.7.11.11]
* 117116612: protein kinase C delta type-like [K06068; EC 2.7.11.13]
* 117106433: stress-activated protein kinase JNK-like isoform X1 [K04440; EC 2.7.11.24]
* 117107258: beclin-1-like [K08334]
* 117101270: phosphoinositide 3-kinase regulatory subunit 4-like [K08333; EC 2.7.11.1]
* 117101202: phosphatidylinositol 3-kinase catalytic subunit type 3-like [K00914; EC 2.7.1.137]
* 117122396: activating molecule in BECN1-regulated autophagy protein 1-like isoform X1 [K17985]
* 117109592: vacuole membrane protein 1-like [K21248]
* 117117604: UV radiation resistance-associated protein-like [K21249]
* 117106909: endophilin-B1-like isoform X1 [K11248]
* 117117895: run domain Beclin-1-interacting and cysteine-rich domain-containing protein-like [K19330]
* 117124613: calcium/calmodulin-dependent protein kinase kinase 2-like [K07359; EC 2.7.11.17]
* 117120143: mitogen-activated protein kinase kinase kinase 7-like isoform X1 [K04427; EC 2.7.11.25]
* 117117557: serine/threonine-protein kinase/endoribonuclease ire-1-like [K08852; EC 2.7.11.1, 3.1.26.-]
* 117111734: inositol 1,4,5-trisphosphate receptor-like [K04958]
* 117119795: death-associated protein kinase 2-like isoform X1 [K08803; EC 2.7.11.1]
* 117123113: eIF-2-alpha kinase GCN2-like [K16196; EC 2.7.11.1]
* 117108521: eukaryotic translation initiation factor 2 subunit 1-like [K03237]
* 117123899: zinc finger FYVE domain-containing protein 1-like [K17603]
* 117118078: ubiquitin-like protein ATG12 [K08336]
* 117100392: autophagy protein 5-like [K08339]
* 117117087: autophagy-related protein 16-1-like [K17890]
* 117100467: autophagy-related protein 16-1-like [K17890]
* 117101406: ubiquitin-like modifier-activating enzyme ATG7 [K08337]
* 117111824: ubiquitin-like-conjugating enzyme ATG10 [K17888]
* 117106670: ubiquitin-like-conjugating enzyme ATG3 isoform X1 [K08343]
* 117108852: putative Ras-related protein Rab-33 [K07920]
* 117100008: gamma-aminobutyric acid receptor-associated protein [K08341]
* 117113577: microtubule-associated proteins 1A/1B light chain 3B-like [K10435]
* 117107439: microtubule-associated proteins 1A/1B light chain 3C-like [K10435]
* 117101542: cysteine protease ATG4B-like isoform X1 [K08342; EC 3.4.22.-]
* 117109882: WD repeat and FYVE domain-containing protein 3-like isoform X1 [K22262]
* 117101025: ubiquitin-60S ribosomal protein L40 [K02927]
* 117100817: ubiquitin-40S ribosomal protein S27a [K02977]
* 117118574: polyubiquitin-B [K04551]
* 117109862: polyubiquitin-B-like [K04551]
* 117119655: polyubiquitin-B-like [K08770]
* 117119661: polyubiquitin-C-like [K08770]
* 117123390: polyubiquitin-C isoform X1 [K08770]
* 117102628: synaptobrevin homolog YKT6-like [K08516]
* 117102629: synaptobrevin homolog YKT6-like [K08516]
* 117121394: pleckstrin homology domain-containing family M member 1-like isoform X1 [K23282]
* 117109990: vacuolar protein sorting-associated protein 11 homolog isoform X1 [K20179]
* 117108975: vacuolar protein sorting-associated protein 18 homolog [K20181]
* 117122142: vacuolar protein sorting-associated protein 33A-like [K20182]
* 117113095: LOW QUALITY PROTEIN: vam6/Vps39-like protein [K20183]
* 117104192: vacuolar protein sorting-associated protein 41 homolog [K20184]
* 117125386: baculoviral IAP repeat-containing protein 6-like isoform X1 [K10586; EC 2.3.2.23]
* 117103644: Golgi reassembly-stacking protein 2-like [K26797]
* 117105444: ras-related protein Rab-7a-like [K07897; EC 3.6.5.2]
* 117119321: cathepsin D-like [K01379; EC 3.4.23.5]
* 117121116: lysosomal aspartic protease-like [K01379; EC 3.4.23.5]
* 117110592: lysosomal aspartic protease-like [K01379; EC 3.4.23.5]
* 117110593: lysosomal aspartic protease-like [K01379; EC 3.4.23.5]
* 117122659: cathepsin L1-like [K01365; EC 3.4.22.15]
* 117125410: cathepsin L1-like [K01365; EC 3.4.22.15]
* 117124697: cathepsin B-like isoform X1 [K01363; EC 3.4.22.1]

Name of this pathway: Autophagy - animal - Anneissia japonica (feather star)
KEGG pathway ajc04140
Class: Cellular Processes > Transport and catabolism

Autophagy (or macroautophagy) is a cellular catabolic pathway involving in protein degradation, organelle turnover, and non-selective breakdown of cytoplasmic components, which is evolutionarily conserved among eukaryotes and exquisitely regulated. This progress initiates with production of the autophagosome, a double-membrane intracellular structure of reticular origin that engulfs cytoplasmic contents and ultimately fuses with lysosomes for cargo degradation. Autophagy is regulated in response to extra- or intracellular stress and signals such as starvation, growth factor deprivation and ER stress. Constitutive level of autophagy plays an important role in cellular homeostasis and maintains quality control of essential cellular components.
